# AMY1.6
Organism: Oryza sativa Japonica Group
Protein name: Alpha-amylase isozyme 3B

Receptors in cell-cell communication lists:
Os10g0521000 (Probable trehalase): listed by PlantPhoneDB; from orthologs